Acarbose and validamycin biosynthesis - Paraburkholderia acidisoli
KEGG pathway pacs00525
Organism: Paraburkholderia acidisoli (Prokaryotes > Bacteria > Betaproteobacteria > Paraburkholderia)
The steps and any description are KEGG's general ones. This genome's genes are matched to them by orthology.
Class: Metabolism > Biosynthesis of other secondary metabolites

Reactions:
D-Glucose 1-phosphate => dTDP-glucose. dTTP + D-Glucose 1-phosphate <=> Diphosphate + dTDP-glucose (R02328, EC 2.7.7.24). Catalysed by glucose-1-phosphate thymidylyltransferase: rfbA (FAZ98_03025).
dTDP-glucose => dTDP-4-oxo-6-deoxy-D-glucose. dTDP-glucose <=> dTDP-4-oxo-6-deoxy-D-glucose + H2O (R06513, EC 4.2.1.46). Catalysed by dTDP-glucose 4,6-dehydratase: rfbB (FAZ98_03020).
